# Cellular respiration > oxidative phosphorylation > cytochrome c

Organism: Cyanidioschyzon merolae
Source: MapMan bin assignment (Mercator4 X4, Ensembl Plants 39)

Cellular respiration > oxidative phosphorylation > cytochrome c > cytochrome c protein (1):
- CYME_CMJ212C (similar to cytochrome c)

Cellular respiration > oxidative phosphorylation > cytochrome c > CCM cytochrome c maturation system (system I) (3):
- yejU or ymf4 or ccmC
- CYME_CMI186C (cytochrome c-type biogenesis protein ccmE)
- yejR or ccmF

Identifier: 2.4.4
Parent bin: Cellular respiration > oxidative phosphorylation
Child terms with annotated genes: Cellular respiration > oxidative phosphorylation > cytochrome c > cytochrome c protein (1); Cellular respiration > oxidative phosphorylation > cytochrome c > CCM cytochrome c maturation system (system I) (3)
